MapMan bin: Cellular respiration > oxidative phosphorylation > ATP synthase complex > membrane MF0 subcomplex
Species: Setaria viridis
Database: MapMan bin assignment (PLAZA 5.0)
Identifier: 2.4.6.1
Parent bin: Cellular respiration > oxidative phosphorylation > ATP synthase complex
Child terms with annotated genes: Cellular respiration > oxidative phosphorylation > ATP synthase complex > membrane MF0 subcomplex > subunit a (1); Cellular respiration > oxidative phosphorylation > ATP synthase complex > membrane MF0 subcomplex > subunit d (2); Cellular respiration > oxidative phosphorylation > ATP synthase complex > membrane MF0 subcomplex > subunit g (3); Cellular respiration > oxidative phosphorylation > ATP synthase complex > membrane MF0 subcomplex > subunit A6L (1); Cellular respiration > oxidative phosphorylation > ATP synthase complex > membrane MF0 subcomplex > subunit ATP6 (1)

Cellular respiration > oxidative phosphorylation > ATP synthase complex > membrane MF0 subcomplex > subunit a (1):
- LOC117848565 (ATP synthase subunit a)

Cellular respiration > oxidative phosphorylation > ATP synthase complex > membrane MF0 subcomplex > subunit d (2):
LOC117842323, LOC117860562

Cellular respiration > oxidative phosphorylation > ATP synthase complex > membrane MF0 subcomplex > subunit g (3):
- LOC117856989 (uncharacterized LOC117856989)
- Sevir.3G171100
- LOC117859202 (uncharacterized LOC117859202)

Cellular respiration > oxidative phosphorylation > ATP synthase complex > membrane MF0 subcomplex > subunit A6L (1):
- LOC117857265 (putative ATP synthase protein YMF19)

Cellular respiration > oxidative phosphorylation > ATP synthase complex > membrane MF0 subcomplex > subunit ATP6 (1):
- LOC140222329 (ATP synthase small subunit 6-A, mitochondrial-like)
